EMBL GEMs Chishuiella changwenlii DSM 27989: Transport, Outer Membrane
Organism: Chishuiella changwenlii DSM 27989
27 reactions and 8 genes.
The model file names no subsystems; reactions are grouped by the subsystem or pathway that their identifiers have in BiGG, VMH, KEGG or MetaCyc, so a group may be only a fragment of its pathway.

1. Ketogluconate transport via diffusion  extracellular to periplasm (2DHGLCNtex)
   2-Dehydro-D-gluconate [extracellular space] ⇌ 2-Dehydro-D-gluconate [periplasm]

2. 3OXOADPt LPAREN ex RPAREN (3OXOADPt_ex)
   3-Oxoadipate [extracellular space] ⇌ 3-Oxoadipate [periplasm]

3. 4-hydroxybenzaldehyde transport via diffusion (extracellular to periplasm) (4HBALDtex)
   4-Hydroxybenzaldehyde [extracellular space] ⇌ 4-Hydroxybenzaldehyde [periplasm]
   Genes: WP_072929615.1 or WP_072932215.1

4. 4-Hydroxybenzoate transport (extracellular) (4HBZtex)
   4-Hydroxybenzoate [extracellular space] ⇌ 4-Hydroxybenzoate [periplasm]
   Genes: WP_072929615.1 or WP_072932215.1

5. Arsenate transporter (extracellular to periplasm) (ASO4tex)
   Arsenate [extracellular space] ⇌ Arsenate [periplasm]
   Genes: WP_072929615.1 or WP_072932215.1

6. Benzoate transport via diffusion (extracellular to periplasm) (BZtex)
   Benzoate [extracellular space] ⇌ Benzoate [periplasm]
   Genes: WP_072929615.1 or WP_072932215.1

7. Coprogen transport via ton system (extracellular) (CPGNtonex)
   Coprogen [extracellular space] + H+ [periplasm] → H+ [cytosol] + Coprogen [periplasm]

8. Fatty acid (dodecanoate) transport via facilitated irreversible diffusion (extracellular to periplasm) (DDCAtexi)
   Dodecanoate (n-C12:0) [extracellular space] → Dodecanoate (n-C12:0) [periplasm]
   Genes: WP_072932278.1

9. Fe-enterobactin transport via ton system (extracellular) (FEENTERtonex)
   Fe-enterobactin [extracellular space] + H+ [periplasm] → H+ [cytosol] + Fe-enterobactin [periplasm]

10. Guanine transport via diffusion (extracellular to periplasm) (GUAtex)
   Guanine [extracellular space] ⇌ Guanine [periplasm]
   Genes: WP_072929615.1 or WP_072932215.1

11. Hexadecanoate transport via facilitated irreversible diffusion (extracellular to periplasm) (HDCAtexi)
   Hexadecanoate (n-C16:0) [extracellular space] → Hexadecanoate (n-C16:0) [periplasm]
   Genes: WP_072932278.1

12. Hexadecenoate transport via facilitated irreversible diffusion (extracellular to periplasm) (HDCEAtexi)
   Hexadecenoate (n-C16:1) [extracellular space] → Hexadecenoate (n-C16:1) [periplasm]
   Genes: WP_072932278.1

13. Isobutyrate transport via diffusion (extracellular to periplasm) (IBTtex)
   Isobutyrate [extracellular space] ⇌ Isobutyrate [periplasm]
   Genes: WP_072929615.1 or WP_072932215.1

14. Inosine transport via diffusion (extracellular to periplasm) (INStex)
   Inosine [extracellular space] ⇌ Inosine [periplasm]

15. KDO(2)-lipid IV A transport via vector (periplasm to extracellular) (K2L4Atex)
   KDO(2)-lipid IV(A) [periplasm] → KDO(2)-lipid IV(A) [extracellular space]

16. Octadecanoate transport via facilitated irreversible diffusion (extracellular to periplasm) (OCDCAtexi)
   Octadecanoate (n-C18:0) [extracellular space] → Octadecanoate (n-C18:0) [periplasm]
   Genes: WP_072932278.1

17. Octadecenoate (n-C18:1) transport via facilitated irreversible diffusion (extracellular to periplasm) (OCDCEAtexi)
   Octadecenoate (n-C18:1) [extracellular space] → Octadecenoate (n-C18:1) [periplasm]
   Genes: WP_072932278.1

18. Oxalate:Formate antiporter (extracellular to periplasm) (OXFOtex)
   Oxalate [extracellular space] ⇌ Oxalate [periplasm]
   Genes: WP_072929615.1 or WP_072932215.1

19. Protoheme transport irreversible out via diffusion (periplasm to extracellular) (PHEMEtiex)
   Protoheme [periplasm] → Protoheme [extracellular space]

20. Salmochelin S4 Fe III transport via ton system extracellular (SALCHS4FEtonex)
   H+ [periplasm] + Salmochelin-S4-Fe-III [extracellular space] → H+ [cytosol] + Salmochelin-S4-Fe-III [periplasm]

21. Toluene  outer membrane porin transport (TOLtex)
   Toluene [extracellular space] ⇌ Toluene [periplasm]
   Genes: WP_072929615.1 or WP_072932215.1

22. Tetradecanoate transport via facilitated irreversible diffusion (extracellular to periplasm) (TTDCAtexi)
   Tetradecanoate (n-C14:0) [extracellular space] → Tetradecanoate (n-C14:0) [periplasm]
   Genes: WP_072932278.1

23. Tetradecenoate transport via facilitated irreversible diffusion (extracellular to periplasm) (TTDCEAtexi)
   Tetradecenoate (n-C14:1) [extracellular space] → Tetradecenoate (n-C14:1) [periplasm]
   Genes: WP_072932278.1

24. Novobiocin transport via diffusion (extracellular to periplasm) (NOVBCNtex)
   Novobiocin [extracellular space] ⇌ Novobiocin [periplasm]
   Genes: none (spontaneous)

25. Novobiocin transport via TolC system (NOVBCNtpp)
   H+ [periplasm] + Novobiocin [periplasm] → H+ [cytosol] + Novobiocin [extracellular space]
   Genes: (WP_072930941.1 and WP_072931399.1 and WP_072931422.1) or (WP_072930941.1 and WP_072931399.1 and WP_072931627.1) or (WP_072931399.1 and WP_072931420.1 and WP_072931627.1)

26. Rifampin transport via diffusion (extracellular to periplasm) (RFAMPtex)
   Rifampin [extracellular space] ⇌ Rifampin [periplasm]
   Genes: none (spontaneous)

27. Rifampin transport via TolC system (RFAMPtpp)
   H+ [periplasm] + Rifampin [periplasm] → H+ [cytosol] + Rifampin [extracellular space]
   Genes: (WP_072930941.1 and WP_072931399.1 and WP_072931422.1) or (WP_072930941.1 and WP_072931399.1 and WP_072931627.1) or (WP_072931399.1 and WP_072931420.1 and WP_072931627.1)

Genes: WP_072929615.1, WP_072932215.1, WP_072932278.1, WP_072930941.1, WP_072931399.1, WP_072931422.1, WP_072931627.1, WP_072931420.1